Pathway: Bacterial secretion system - Lawsonibacter asaccharolyticus
KEGG pathway lasa03070
Organism: Lawsonibacter asaccharolyticus (Prokaryotes > Bacteria > Clostridia > Lawsonibacter)
The steps and any description are KEGG's general ones. This genome's genes are matched to them by orthology.
Class: Environmental Information Processing > Membrane transport

Gram-negative bacteria secrete a wide range of proteins whose functions include biogenesis of organelles, such as pilli and flagella, nutrient acquisition, virulence, and efflux of drugs and other toxins. Six distinct secretion systems have been shown to mediate protein export through the inner and outer membranes of Gram-negative bacteria. These pathways are highly conserved throughout the Gram-negative bacterial species. In Gram-positive bacteria, secreted proteins are commonly translocated across the single membrane by the Sec pathway or the two-arginine (Tat) pathway.

Genes
  secE (L9O85_04230): preprotein translocase subunit SecE [K03073]
  secG (L9O85_00680): preprotein translocase subunit SecG [K03075]
  secY (L9O85_14130): preprotein translocase subunit SecY [K03076]
  yajC (L9O85_07765): preprotein translocase subunit YajC [K03210]
  L9O85_00035: YidC/Oxa1 family membrane protein insertase [K03217]
  secA (L9O85_01420): preprotein translocase subunit SecA [K03070; EC 7.4.2.8]
  ftsY (L9O85_10405): signal recognition particle-docking protein FtsY [K03110]
  ffh (L9O85_06790): signal recognition particle protein [K03106; EC 3.6.5.4]
  tatA (L9O85_04040): twin-arginine translocase TatA/TatE family subunit [K03116]
  tatC (L9O85_04045): twin-arginine translocase subunit TatC [K03118]
  L9O85_08115: type IV secretory system conjugative DNA transfer family protein [K03205; EC 7.4.2.8]
